AGORA2 Campylobacter concisus UNSWCD: Aminosugar metabolism
Organism: Campylobacter concisus UNSWCD
13 reactions and 15 genes.

reaction | equation | compartment | EC | gene rule | PMID
N-Acetylneuraminate 9-Phosphate Pyruvate-Lyase (Pyruvate-Phosphorylating) | N-acetyl-D-mannosamine 6-phosphate(2-) + H2O + Phosphoenolpyruvate -> N-Acetylneuraminate 9-phosphate + phosphate | cytosol | 2.5.1.57 | WP_002942025.1 | -
Hexosaminidase | N,N-diacetylchitobiose + H2O <-> 2 N-acetyl-D-glucosamine | cytosol | 3.2.1.52 | UNSWCD_RS07465 | -
UDPglucosamine 4-epimerase | UDP-glucosamine <-> UDP-galactosamine | cytosol | - | WP_002939929.1 or UNSWCD_RS02770 | -
Glutamine-Fructose-6-Phosphate Transaminase | D-Fructose 6-phosphate + L-glutamine -> D-Glucosamine 6-phosphate + L-glutamate | cytosol | 2.6.1.16 | 929793.3.479.peg | -
UDP-N-Acetylglucosamine Diphosphorylase | N-Acetyl-D-glucosamine 1-phosphate + H+ + UTP -> Diphosphate + UDP-N-acetyl-alpha-D-glucosamine(2-) | cytosol | 2.7.7.23 | 929793.3.1817_5_4.peg | -
UDP-N-acetylglucosamine 2-epimerase | UDP-N-acetyl-alpha-D-glucosamine(2-) <-> UDP-N-acetyl-D-mannosamine | cytosol | 5.1.3.14 | UNSWCD_RS03885 or WP_035160527.1 | -
UDP-N-acetyl-D-mannosamine oxidoreductase | H2O + 2 NAD+ + UDP-N-acetyl-D-mannosamine -> 3 H+ + 2 NADH + UDP-N-acetyl-D-mannosaminouronate | cytosol | 1.1.1.336 | WP_002940352.1 | -
UDP-N-acetyl-D-glucosamine 2-epimerase (Hydrolysis) | H2O + UDP-N-acetyl-alpha-D-glucosamine(2-) <-> N-acetyl-D-mannosamine + H+ + UDP | cytosol | 3.2.1.183, 5.1.3.14, 5.1.3.7 | UNSWCD_RS03885 or WP_035160527.1 | -
N-acetylneuraminate synthase | N-acetyl-D-mannosamine + H2O + Phosphoenolpyruvate -> N-acetylneuraminate + phosphate | cytosol | 2.5.1.56, 4.1.3.19 | UNSWCD_RS03020 or WP_002942025.1 | -
CMP Sialic Acid Synthase | N-acetylneuraminate + CTP -> CMP-N-acetyl-beta-neuraminate(2-) + Diphosphate | cytosol | 2.7.7.43 | UNSWCD_RS03005 | -
UDP-N-Acetylglucosamine 4-Epimerase | UDP-N-acetyl-alpha-D-glucosamine(2-) <-> UDP-N-acetyl-D-galactosamine(2-) | cytosol | 5.1.3.7 | UNSWCD_RS02770 or WP_002939929.1 | -
UDP-N-acetylglucosamine acyltransferase | (R)-3-Hydroxytetradecanoyl-[acyl-carrier protein] + UDP-N-acetyl-alpha-D-glucosamine(2-) <-> acyl carrier protein + UDP-3-O-(3-hydroxytetradecanoyl)-N-acetylglucosamine | cytosol | 2.3.1.129 | UNSWCD_RS03180 or WP_002939977.1 | -
UDP-N-acetylglucosamine 1-carboxyvinyltransferase (EC 2.5.1.7) | Phosphoenolpyruvate + UDP-N-acetyl-alpha-D-glucosamine(2-) <-> phosphate + UDP-N-acetyl-3-O-(1-carboxyvinyl)-D-glucosamine | cytosol | 2.5.1.7 | UNSWCD_RS00435 or WP_002939452.1 | -